Organism: Molossus molossus. Proteins placed by automatic annotation (unreviewed entries).

Sub-pathway: L-asparagine from L-aspartate (L-Gln route)
Step 1 of 1: asparagine synthase (glutamine-hydrolyzing) (EC 6.3.5.4). Genes: HJG59_001113 (A0A7J8H9A1)
  L-aspartate + L-glutamine + ATP + H2O = L-asparagine + L-glutamate + AMP + diphosphate + H(+) [RHEA:12228]

Pathway: L-asparagine biosynthesis (amino-acid biosynthesis) in Molossus molossus.
